Organism: Pectinatus cerevisiiphilus. Proteins placed by automatic annotation (unreviewed entries).

Member: glucose-1-phosphate adenylyltransferase (EC 2.7.7.27). Genes: glgC (EDC37_10319, A0A4R3KCS4)
  alpha-D-glucose 1-phosphate + ATP + H(+) = ADP-alpha-D-glucose + diphosphate [RHEA:12120]
Member: starch synthase (EC 2.4.1.21). Genes: glgA (EDC37_10315, A0A4R3KCA0)
  [(1->4)-alpha-D-glucosyl](n) + ADP-alpha-D-glucose = [(1->4)-alpha-D-glucosyl](n+1) + ADP + H(+) [RHEA:18189]
Other members. Genes: glgB (EDC37_10316, A0A4R3KCK9)

Pathway: glycogen biosynthesis (glycan biosynthesis) in Pectinatus cerevisiiphilus.
